Pantothenate/CoA biosynthesis in Costertonia aggregata KCCM 42265

Genome GCF_013402795.1 (Bacteroidota); 7 of 13 orthologous groups present.

- PanB, Ketopantoate hydroxymethyltransferase (COG0413; EC 2.1.2.11): HYG79_RS00015 (WP_179240136.1, 272 aa)
  (6R)-5,10-methylene-5,6,7,8-tetrahydrofolate + 3-methyl-2-oxobutanoate + H2O = 2-dehydropantoate + (6S)-5,6,7,8-tetrahydrofolate
- PanD, Aspartate 1-decarboxylase (COG0853; EC 4.1.1.11): HYG79_RS09580 (WP_179241875.1, 116 aa)
  L-aspartate + H(+) = beta-alanine + CO2
- GadA, Aspartate 1-decarboxylase (COG0076; EC 4.1.1.11): HYG79_RS00875 (WP_179240295.1, 476 aa), HYG79_RS13910 (WP_179242675.1, 456 aa)
  L-aspartate + H(+) = beta-alanine + CO2
- PanC, Pantothenate synthetase (pantoate--beta-alanine ligase, AMP-forming) (COG0414; EC 6.3.2.1): HYG79_RS09585 (WP_179241876.1, 281 aa)
  (R)-pantoate + beta-alanine + ATP = (R)-pantothenate + AMP + diphosphate + H(+)
- CoaBC, Phosphopantothenoylcysteine synthetase (COG0452; EC 4.1.1.36;EC 6.3.2.5): HYG79_RS00270 (WP_179240185.1, 401 aa)
  N-[(R)-4-phosphopantothenoyl]-L-cysteine + H(+) = (R)-4'-phosphopantetheine + CO2; (R)-4'-phosphopantothenate + L-cysteine + CTP = N-[(R)-4-phosphopantothenoyl]-L-cysteine + CMP + diphosphate + H(+)
- CoaD, Phosphopantetheine adenylyltransferase (COG0669; EC 2.7.7.3): HYG79_RS02575 (WP_179240607.1, 151 aa)
  (R)-4'-phosphopantetheine + ATP + H(+) = 3'-dephospho-CoA + diphosphate
- CoaE, Dephospho-CoA kinase (COG0237; EC 2.7.1.24): HYG79_RS00240 (WP_179240179.1, 194 aa)
  3'-dephospho-CoA + ATP = ADP + CoA + H(+)
Not found in this genome: PanE (COG1893), aPPS (COG1701), CoaA (COG1072), PanK (COG5146), PoK (COG1829), CAB4 (COG1019)
